miR-299-3p (seed AUGUGGG)
Macaca mulatta, TargetScanHuman 8.0

Members: mml-miR-299-3p UAUGUGGGACGGUAAACCGCUU

Method: default predictions from seed matches in 3' UTRs; a lower score predicts stronger repression; sites lie in this species' sequence aligned to the human 3' UTR, and genes are matched by the human symbol

Cumulative weighted context++ score -0.4 or lower (14):
- ATXN2 (ataxin 2)
- DNAJA2 (DnaJ heat shock protein family (Hsp40) member A2)
- FOXN1 (forkhead box N1)
- HNRNPA0 (heterogeneous nuclear ribonucleoprotein A0)
- LUC7L3 (LUC7 like 3 pre-mRNA splicing factor)
- PTP4A1 (protein tyrosine phosphatase 4A1)
- SH3PXD2B (SH3 and PX domains 2B)
- TCF4 (transcription factor 4)
- TGIF1 (TGFB induced factor homeobox 1)
- TMEM155 (transmembrane protein 155)
- UBE2H (ubiquitin conjugating enzyme E2 H)
- VEGFA (vascular endothelial growth factor A)
- XKR7 (XK related 7)
- ZNF207 (zinc finger protein 207)

Score from -0.4 to -0.2 (29):
- LHX9 (LIM homeobox 9)
- CCNT2 (cyclin T2)
- ADD1 (adducin 1)
- ORAI3 (ORAI calcium release-activated calcium modulator 3)
- CHST2 (carbohydrate sulfotransferase 2)
- TOP1 (DNA topoisomerase I)
- POGK (pogo transposable element derived with KRAB domain)
- CHRM3 (cholinergic receptor muscarinic 3)
- KREMEN1 (kringle containing transmembrane protein 1)
- KNDC1 (kinase non-catalytic C-lobe domain containing 1)
- PAXBP1 (PAX3 and PAX7 binding protein 1)
- RAD9B (RAD9 checkpoint clamp component B)
- HYCC1 (hyccin PI4KA lipid kinase complex subunit 1)
- UST (uronyl 2-sulfotransferase)
- MYO3B (myosin IIIB)
- AJAP1 (adherens junctions associated protein 1)
- KIAA0087
- MEX3C (mex-3 RNA binding family member C)
- RAB6A (RAB6A, member RAS oncogene family)
- ZNF664 (zinc finger protein 664)
- ZBTB10 (zinc finger and BTB domain containing 10)
- DCUN1D1 (defective in cullin neddylation 1 domain containing 1)
- STX7 (syntaxin 7)
- FOXP4 (forkhead box P4)
- ATN1 (atrophin 1)
- SP4 (Sp4 transcription factor)
- GNG2 (G protein subunit gamma 2)
- ACAN (aggrecan)
- PRPS1 (phosphoribosyl pyrophosphate synthetase 1)

Score weaker than -0.2, or not scored (78):
ADGRA2, AIFM1, APEX1, BAZ1B, C11orf45, C6orf120, C6orf201, CACNG2, CAMTA2, CAND1, CDH24, CNNM4, CNOT2, CSRNP3, CUL3, DACH1, ENY2, EPHA7, EXOC7, FBXL19, FBXO33, FGF2, GADD45G, GAREM, GBA1,
GINS2, GIT1, GMEB1, GRAMD1B, HDAC7, HECW1, HNRNPR, HPSE, HSD17B8, IGF1, IGLON5, IGSF10, IRAK3, ITGAV, KAT7, KDM5A, KLHL17, KLHL18, MAP3K8, MAPKBP1, MARCHF3, MSI1, MUC19, MYO1F, NFYA,
NGFR, NUP98, ORC6, OTUD7B, PAIP2B, PDE11A, PLEKHA3, PLEKHO1, PRAM1, PRRG4, RNF43, RUNX1T1, SEMA5A, SHOC2, SLC26A1, SLC7A6, SPATS2, STEAP4, SUPT3H, SURF2, TGFBR2, TIMM8A, TMEM127, TPRG1, TRPM3,
WDR12, ZBTB20, ZNFX1
